trans, trans-farnesyl diphosphate biosynthesis

Organism: Zea mays CML228
Source: MaizeGDB_E2P2_CML228 E2P2 pathway table (computationally predicted pathway/genome database)

Reactions in order:
1. prenyl diphosphate <=> 3-methylbut-3-en-1-yl diphosphate (EC 5.3.3.2; IPPISOM-RXN)
   enzyme: isopentenyl-diphosphate Delta-isomerase, encoded by Zm00022ab195060, Zm00022ab292820, Zm00022ab292840, Zm00022ab329580, Zm00022ab355420
2. prenyl diphosphate + 3-methylbut-3-en-1-yl diphosphate => geranyl diphosphate + diphosphate (EC 2.5.1.1; GPPSYN-RXN)
   enzyme: dimethylallyltranstransferase, encoded by Zm00022ab109000, Zm00022ab331370
3. geranyl diphosphate + 3-methylbut-3-en-1-yl diphosphate => (2E,6E)-farnesyl diphosphate + diphosphate (EC 2.5.1.10; FPPSYN-RXN)
   enzyme: (2E,6E)-farnesyl diphosphate synthase, encoded by Zm00022ab109000, Zm00022ab157110, Zm00022ab331370, Zm00022ab348270, Zm00022ab367420
   follows step 1

Genes (10): Zm00022ab195060, Zm00022ab292820, Zm00022ab292840, Zm00022ab329580, Zm00022ab355420, Zm00022ab109000, Zm00022ab331370, Zm00022ab157110, Zm00022ab348270, Zm00022ab367420

Identifier: PWY-5123
Synonyms: FPP biosynthesis
Pathway class: All-Trans-Farnesyl-PP-Biosynthesis
Linked pathways: prenyl diphosphate -> methylerythritol phosphate pathway I
Evidence in the reference record: experimental

Summary (from the reference record of this pathway):
General Information: Farnesyl pyrophosphate (FPP) is a crucial compound involved in the biosynthesis of a variety of terpenoids including sesquiterpenoids and sterols. Moreover, FPP is also used in posttranslational modifications of proteins (farnesylation) which is believed to act as a membrane attachment device. The biosynthesis of FPP is largely thought to occur in the cytosol where sesquiterpenoids and sterols are produced. This cytosolic FPP is synthesized from the condensation of DMAPP (dimethylallyl pyrophosphate) and two molecules of IPP (isopentenyl pyrophosphate) originating from the mevalonate pathway I [PMID 16179482, 11289612]. However, FPP is also found in other plant organelles (plastids and mitochondria [PMID 14630967, 16179482]) where IPP and DMAPP may also originate from the methylerythritol phosphate pathway I instead of the mevalonate pathway. The synthesis of FPP is the result of two head-to-tail condensation reactions: first GPP (geranyl pyrophosphate) is formed from the condensation of DMAPP and IPP; another IPP molecule is then added to form FPP.
